# Peroxisome - Micromonas pusilla
KEGG pathway mpp04146
Organism: Micromonas pusilla (Eukaryotes > Plants > Green algae > Mamiellophyceae)
The steps and any description are KEGG's general ones. This genome's genes are matched to them by orthology.
Class: Cellular Processes > Transport and catabolism

## Interactions and regulation (reference wiring, genes placed by orthology)
* Key: -> activation, -| inhibition, => induced expression, =| repressed expression, --- binding, -+- dissociation, ..> indirect effect, -/- lost interaction, ... state change.
* MICPUCDRAFT_43847 [PEX7] is linked to MICPUCDRAFT_45395 [PEX5] (relation type not given)

## Genes
* PEX16 (MICPUCDRAFT_49265): integral membrane peroxisomal protein importer-2 family [K13335]
* MICPUCDRAFT_1313: ATP-binding cassette superfamily [K05677; EC 7.6.2.4]
* MICPUCDRAFT_43847: uncharacterized protein [K13341]
* MICPUCDRAFT_45395: peroxisomal protein importer family [K13342]
* MICPUCDRAFT_50449: uncharacterized protein [K13344]
* MICPUCDRAFT_25018: peroxisomal protein importer family [K13345]
* MICPUCDRAFT_59395: peroxisomal protein importer family [K13346; EC 2.3.2.27]
* MICPUCDRAFT_57895: uncharacterized protein [K06664; EC 2.3.2.27, 2.3.2.36]
* PMP22 (MICPUCDRAFT_40278): peroxisomal membrane protein [K13348]
* MICPUCDRAFT_42814: uncharacterized protein [K13348]
* MICPUCDRAFT_51157: uncharacterized protein [K13348]
* MICPUCDRAFT_5975: uncharacterized protein [K13348]
* MICPUCDRAFT_6011: uncharacterized protein [K13348]
* MICPUCDRAFT_7861: uncharacterized protein [K13348]
* MICPUCDRAFT_18223: mitochondrial carrier family [K13354]
* MICPUCDRAFT_23883: mitochondrial carrier family [K13354]
* MICPUCDRAFT_5760: uncharacterized protein [K00477; EC 1.14.11.18]
* MICPUCDRAFT_31340: uncharacterized protein [K00232; EC 1.3.3.6]
* MICPUCDRAFT_50689: uncharacterized protein [K00232; EC 1.3.3.6]
* MICPUCDRAFT_44754: uncharacterized protein [K07513; EC 2.3.1.16]
* JGI:MicpuC2_57568 (MICPUCDRAFT_57568): uncharacterized protein [K12663; EC 5.3.3.21]
* MICPUCDRAFT_28602: ATP-binding cassette superfamily [K15628; EC 7.6.2.4]
* MICPUCDRAFT_46244: uncharacterized protein [K01897; EC 6.2.1.3]
* GOX1 (MICPUCDRAFT_45056): glycolate oxidase [K11517; EC 1.1.3.15]
* PRDX (MICPUCDRAFT_70211): peroxiredoxin, bacteria-like protein [K11187; EC 1.11.1.24]
* MICPUCDRAFT_11686: uncharacterized protein [K04565; EC 1.15.1.1]
* MICPUCDRAFT_36200: uncharacterized protein [K04565; EC 1.15.1.1]
* MSD (MICPUCDRAFT_49539): manganese superoxide dismutase [K04564; EC 1.15.1.1]
